Porphyrin and chlorophyll metabolism in Dictyostelium purpureum
Subsystem of Path2Models BMID000000142276, a genome-scale metabolic model of Dictyostelium purpureum. It holds 15 reactions and 13 genes.
The model assigns no subsystems; reactions are grouped by the KEGG pathway of their KEGG reaction, so a group may be only a fragment of its pathway. Arrows are two-way because the pipeline did not curate directions.

reaction | equation | compartment | EC | gene rule | PMID
Cytochrome c apocytochrome-c-lyase | holocytochrome c <=> heme b + Apocytochrome c | intracellular | 4.4.1.17 | DICPUDRAFT_42199 | -
protoheme IX farnesyltransferase | H2O + heme b + Farnesyl diphosphate <=> diphosphate(3-) + ferroheme o | intracellular | 2.5.1.- | DICPUDRAFT_81366 | -
R07412 | ferroheme o <=> heme a | intracellular | - | DICPUDRAFT_54540 | -
L-glutamate:tRNA(Glu) ligase (AMP-forming) | ATP + L-glutamate + tRNA(Glu) <=> diphosphate(3-) + AMP + L-glutamyl-tRNA(Glu) | intracellular | 6.1.1.17, 6.1.1.24 | DICPUDRAFT_58973 or DICPUDRAFT_98001 | -
protoheme ferro-lyase (protoporphyrin-forming) | 2 H(+) + heme b <=> Fe(2+) + Protoporphyrin | intracellular | 4.99.1.1 | DICPUDRAFT_46429 | -
protoporphyrinogen-IX:oxygen oxidoreductase | 3 hydrogen peroxide + Protoporphyrin <=> protoporphyrinogen(2-) + 3 dioxygen | intracellular | 1.3.3.4 | DICPUDRAFT_154455 | -
Coproporphyrinogen:oxygen oxidoreductase(decarboxylating) | 2 H(+) + dioxygen + coproporphyrinogen III(4-) <=> 2 CO(2) + 2 H2O + protoporphyrinogen(2-) | intracellular | 1.3.3.3 | DICPUDRAFT_91609 | -
Uroporphyrinogen-III carboxy-lyase | 4 H(+) + uroporphyrinogen III(8-) <=> 4 CO(2) + coproporphyrinogen III(4-) | intracellular | 4.1.1.37 | DICPUDRAFT_150614 | -
Uroporphyrinogen I carboxy-lyase | 4 H(+) + uroporphyrinogen I <=> 4 CO(2) + coproporphyrinogen I | intracellular | 4.1.1.37 | DICPUDRAFT_150614 | -
coproporphyrinogen-III:S-adenosyl-L-methionine oxidoreductase(decarboxylating) | 2 CO(2) + 2 5'-deoxyadenosine + protoporphyrinogen(2-) + 2 L-methionine zwitterion <=> 2 S-adenosyl-L-methionine + coproporphyrinogen III(4-) | intracellular | 1.3.99.22 | DICPUDRAFT_91609 | -
protoporphyrinogen IX:menaquinone oxidoreductase | Protoporphyrin + 3 Menaquinol <=> protoporphyrinogen(2-) + 3 Menaquinone | intracellular | 1.3.5.3 | DICPUDRAFT_154455 | -
porphobilinogen:(4-[2-carboxyethyl]-3-[carboxymethyl]pyrrol-2-yl)methyltransferase (hydrolysing) | H2O + 4 porphobilinogen(1-) <=> 4 NH4(+) + preuroporphyrinogen(8-) | intracellular | 2.5.1.61, 4.2.1.24, 4.3.1.8 | DICPUDRAFT_154791 | -
5-aminolevulinate hydro-lyase (adding 5-aminolevulinate and cyclizing; porphobilinogen-forming) | H(+) + 2 H2O + porphobilinogen(1-) <=> 2 5-aminolevulinate | intracellular | 4.2.1.24 | DICPUDRAFT_86266 | -
ATP:cob(I)yrinic acid-a,c-diamide Cobeta-adenosyltransferase | H(+) + ATP + Cob(I)yrinate a,c diamide <=> adenosylcob(III)yrinate a,c-diamide + triphosphate(4-) | intracellular | 2.5.1.17 | DICPUDRAFT_146841 or DICPUDRAFT_26607 | -
ATP:cobinamide Cobeta-adenosyltransferase | H(+) + cob(I)inamide + ATP <=> triphosphate(4-) + adenosylcobinamide | intracellular | 2.5.1.17 | DICPUDRAFT_146841 or DICPUDRAFT_26607 | -

Genes: DICPUDRAFT_91609, DICPUDRAFT_42199, DICPUDRAFT_81366, DICPUDRAFT_46429, DICPUDRAFT_154455, DICPUDRAFT_150614, DICPUDRAFT_154791, DICPUDRAFT_86266, DICPUDRAFT_58973, DICPUDRAFT_98001, DICPUDRAFT_146841, DICPUDRAFT_26607, DICPUDRAFT_54540